# D-Amino acid metabolism - Agrobacterium pusense CFBP5875
KEGG pathway rpus00470
Organism: Agrobacterium pusense CFBP5875 (Prokaryotes > Bacteria > Alphaproteobacteria > Agrobacterium)
Genes are placed on KEGG's reference pathway by orthology. The organism may not use every step.
Class: Metabolism > Metabolism of other amino acids

Hydroxyproline degradation, trans-4-hydroxy-L-proline => 2-oxoglutarate (module M00948, partly present):
1. Hydroxyproline <=> cis-4-Hydroxy-D-proline. Reaction R03296. No gene is listed for this step.
2. cis-4-Hydroxy-D-proline => 1-Pyrroline-4-hydroxy-2-carboxylate. Reaction R11428. No gene is listed for this step.
3. 1-Pyrroline-4-hydroxy-2-carboxylate => 2,5-Dioxopentanoate. 1-Pyrroline-4-hydroxy-2-carboxylate + H2O <=> 2,5-Dioxopentanoate + Ammonia (R02280, EC 3.5.4.22). Catalysed by 1-pyrroline-4-hydroxy-2-carboxylate deaminase: CFBP5875_22490.
4. 2,5-Dioxopentanoate => 2-Oxoglutarate. 2,5-Dioxopentanoate + NADP+ + H2O <=> 2-Oxoglutarate + NADPH + H+ (R00264, EC 1.2.1.26). Catalysed by 2,5-dioxopentanoate dehydrogenase: CFBP5875_21755.

Further reactions:
- D-Ornithine <=> 5-Amino-2-oxopentanoic acid. D-Ornithine + 2-Oxo acid <=> 5-Amino-2-oxopentanoic acid + D-Amino acid (R02459, EC 2.6.1.21). Catalysed by D-alanine transaminase: CFBP5875_10945.
- D-Arginine <=> 5-Guanidino-2-oxopentanoate. D-Arginine + 2-Oxo acid <=> 5-Guanidino-2-oxopentanoate + D-Amino acid (R02924, EC 2.6.1.21). Catalysed by D-alanine transaminase: CFBP5875_10945.
- L-Alanine <=> D-Alanine (R00401, EC 5.1.1.1). Catalysed by alanine racemase: alr (CFBP5875_04130), alr (CFBP5875_21575).
- D-Alanine <=> Pyruvate. D-Alanine + 2-Oxoglutarate <=> Pyruvate + D-Glutamate (R01148, EC 2.6.1.21). Catalysed by D-alanine transaminase: CFBP5875_10945.
- D-Alanine => D-Alanyl-D-alanine. ATP + 2 D-Alanine <=> ADP + Orthophosphate + D-Alanyl-D-alanine (R01150, EC 6.3.2.4). Catalysed by D-alanine-D-alanine ligase: CFBP5875_08885.
- D-Alanine <=> Pyruvate. D-Amino acid + Pyruvate <=> 2-Oxo acid + D-Alanine (R01344, EC 2.6.1.21). Catalysed by D-alanine transaminase: CFBP5875_10945.
- L-Aspartate <=> D-Aspartate (R00491, EC 5.1.1.13). Catalysed by aspartate racemase: CFBP5875_19910.
- D-Glutamine => D-Glutamate. D-Glutamine + H2O <=> D-Glutamate + Ammonia (R01579, EC 3.5.1.2). Catalysed by glutaminase: CFBP5875_07905; phosphoribosylformylglycinamidine synthase subunit PurQ / glutaminase: purQ (CFBP5875_07835).
- D-Glutamate => UDP-N-acetylmuramoyl-L-alanyl-D-glutamate. ATP + UDP-N-acetylmuramoyl-L-alanine + D-Glutamate <=> ADP + Orthophosphate + UDP-N-acetylmuramoyl-L-alanyl-D-glutamate (R02783, EC 6.3.2.9). Catalysed by UDP-N-acetylmuramoylalanine--D-glutamate ligase: CFBP5875_08920.
- N-Acetyl-D-glutamate <=> N-Acetyl-L-glutamate (R13097, EC 5.1.1.25). Catalysed by L-Ala-D/L-Glu epimerase / N-acetyl-D-glutamate racemase: CFBP5875_06840.
- L-Glutamate <=> D-Glutamate (R00260, EC 5.1.1.3). Catalysed by glutamate racemase: CFBP5875_07945.
- D-Phenylalanine => Phenylpyruvate. D-Phenylalanine + H2O + Quinone <=> Phenylpyruvate + Ammonia + Hydroquinone (R01374, EC 1.4.5.1). Catalysed by D-amino-acid dehydrogenase: CFBP5875_21570.
- D-Phenylalanine <=> Phenylpyruvate. D-Phenylalanine + 2-Oxoglutarate <=> Phenylpyruvate + D-Glutamate (R01582, EC 2.6.1.21). Catalysed by D-alanine transaminase: CFBP5875_10945.
- LL-2,6-Diaminoheptanedioate <=> meso-2,6-Diaminoheptanedioate (R02735, EC 5.1.1.7). Catalysed by diaminopimelate epimerase: CFBP5875_11905.
- meso-2,6-Diaminoheptanedioate => L-Lysine. meso-2,6-Diaminoheptanedioate <=> L-Lysine + CO2 (R00451, EC 4.1.1.20). Catalysed by diaminopimelate decarboxylase: CFBP5875_06975, lysA (CFBP5875_16880).
- D-Lysine => 6-Amino-2-oxohexanoate. D-Lysine + 2-Oxo acid <=> 6-Amino-2-oxohexanoate + D-Amino acid (R02851, EC 2.6.1.21). Catalysed by D-alanine transaminase: CFBP5875_10945.

Compounds on the reference map, across all species:
Pyruvate; L-Glutamate; 2-Oxoglutarate; Oxaloacetate; Glycine; L-Alanine; L-Lysine; L-Aspartate; L-Arginine; L-Glutamine; L-Serine; L-Methionine; L-Ornithine; L-Phenylalanine; Acetaldehyde; L-Cysteine; D-Alanine; Putrescine; L-Histidine; L-Proline; Phenylpyruvate; L-Threonine; D-Glutamate; D-Aspartate; 5-Aminopentanoate; 2,5-Dioxopentanoate; D-Ornithine; N-Acetyl-L-glutamate; LL-2,6-Diaminoheptanedioate; meso-2,6-Diaminoheptanedioate; UDP-N-acetylmuramoyl-L-alanyl-D-glutamate; D-Lysine; D-Serine; D-Proline; D-Arginine; D-Cysteine; D-Glutamine; D-Threonine; D-Methionine; D-Alanyl-D-alanine; 5-Amino-2-oxopentanoic acid; Hydroxyproline; 4-Methylthio-2-oxobutanoic acid; Bacitracin; Cadaverine; D-Lombricine; 5-Oxo-D-proline; D-Phenylalanine; N-Phospho-D-lombricine; 6-Amino-2-oxohexanoate; 2-Amino-4-oxopentanoic acid; cis-4-Hydroxy-D-proline; 1-Pyrroline-2-carboxylate; 5-Guanidino-2-oxopentanoate; 5-D-Glutamyl-D-glutamyl-peptide; (2R,4S)-2,4-Diaminopentanoate; O-D-Alanyl-poly(ribitol phosphate); 1-Pyrroline-4-hydroxy-2-carboxylate; D-Alanyl-alanyl-poly(glycerolphosphate); (2R,5S)-2,5-Diaminohexanoate; N-Acetyl-D-phenylalanine; 2-Amino-5-oxohexanoate; Linatine; 2-Oxo-4-hydroxy-5-aminovalerate; Pyrrole-2-carboxylate; D-Histidine; Staphylopine; (2S)-2-Amino-4-{[(1R)-1-carboxy-2-(1H-imidazol-4-yl)ethyl]amino}butanoate; N-Acetyl-D-glutamate

Related pathways:
- Glycolysis / Gluconeogenesis; Citrate cycle (TCA cycle); Alanine, aspartate and glutamate metabolism; Glycine, serine and threonine metabolism; Cysteine and methionine metabolism; Lysine biosynthesis; Lysine degradation; Arginine and proline metabolism; Histidine metabolism; Phenylalanine metabolism; Peptidoglycan biosynthesis; Pyruvate metabolism
